A KEGG organism pathway
Organism: Geomonas diazotrophica (Prokaryotes > Bacteria > Thermodesulfobacteriota > Geomonas)
Projected from a reference pathway through KEGG orthologs, so not all of it need apply to this organism.

Reaction sequence 1
(1) D-Fructose 6-phosphate <=> D-Mannose 6-phosphate. D-Mannose 6-phosphate <=> D-Fructose 6-phosphate (R00772, EC 5.3.1.8). Catalysed by mannose-6-phosphate isomerase: KP003_03630.
(2) D-Mannose 6-phosphate <=> D-Mannose 1-phosphate (R01818, EC 5.4.2.8). Catalysed by mannose-1-phosphate guanylyltransferase / phosphomannomutase: KP003_16180.
(3) D-Mannose 1-phosphate => GDP-mannose. GTP + D-Mannose 1-phosphate <=> Diphosphate + GDP-mannose (R00885, EC 2.7.7.13). Catalysed by mannose-1-phosphate guanylyltransferase: KP003_03640; mannose-1-phosphate guanylyltransferase / phosphomannomutase: KP003_16180.

Reaction sequence 2
(1) GDP-mannose => GDP-4-dehydro-6-deoxy-D-mannose. GDP-mannose <=> GDP-4-dehydro-6-deoxy-D-mannose + H2O (R00888, EC 4.2.1.47). Catalysed by GDPmannose 4,6-dehydratase: gmd (KP003_15850).
(2) GDP-4-dehydro-6-deoxy-D-mannose => GDP-L-fucose. GDP-L-fucose + NADP+ <=> GDP-4-dehydro-6-deoxy-D-mannose + NADPH + H+ (R05692, EC 1.1.1.271). Catalysed by GDP-L-fucose synthase: KP003_15845.

Further reactions
- D-Fructose => D-Fructose 6-phosphate. ATP + D-Fructose <=> ADP + D-Fructose 6-phosphate (R00760, EC 2.7.1.4). Catalysed by fructokinase: KP003_00590.
- D-Fructose 6-phosphate => D-Fructose 1,6-bisphosphate. ATP + D-Fructose 6-phosphate <=> ADP + D-Fructose 1,6-bisphosphate (R00756, EC 2.7.1.11). Catalysed by 6-phosphofructokinase 1: pfkA (KP003_08030); ATP-dependent phosphofructokinase / diphosphate-dependent phosphofructokinase: KP003_05220, KP003_06065.
- D-Fructose 1,6-bisphosphate => D-Fructose 6-phosphate. D-Fructose 1,6-bisphosphate + H2O <=> D-Fructose 6-phosphate + Orthophosphate (R00762, EC 3.1.3.11). Catalysed by fructose-1,6-bisphosphatase I: KP003_10465.
- D-Fructose 6-phosphate <=> D-Fructose 1,6-bisphosphate. Diphosphate + D-Fructose 6-phosphate <=> Orthophosphate + D-Fructose 1,6-bisphosphate (R00764, EC 2.7.1.90). Catalysed by ATP-dependent phosphofructokinase / diphosphate-dependent phosphofructokinase: KP003_05220, KP003_06065.
- D-Fructose 1,6-bisphosphate <=> D-Glyceraldehyde 3-phosphate. D-Fructose 1,6-bisphosphate <=> Glycerone phosphate + D-Glyceraldehyde 3-phosphate (R01068, EC 4.1.2.13). Catalysed by fructose-bisphosphate aldolase, class II: KP003_15080.
- D-Glyceraldehyde 3-phosphate <=> Glycerone phosphate (R01015, EC 5.3.1.1). Catalysed by triosephosphate isomerase (TIM): tpiA (KP003_10070).
- D-Fructose 1-phosphate <=> Glycerone phosphate + D-Glyceraldehyde (R02568, EC 4.1.2.13). Catalysed by fructose-bisphosphate aldolase, class II: KP003_15080.
- D-Mannose => D-Mannose 6-phosphate. Protein N(pi)-phospho-L-histidine + D-Mannose <=> Protein histidine + D-Mannose 6-phosphate (R02630, EC 2.7.1.191). Catalysed by mannose PTS system EIIA component: KP003_15805.
- D-Allose 6-phosphate <=> D-Allulose 6-phosphate (R09030, EC 5.3.1.6). Catalysed by ribose 5-phosphate isomerase B: rpiB (KP003_04835).

Name of this pathway: Fructose and mannose metabolism - Geomonas diazotrophica
KEGG pathway gnt00051
Class: Metabolism > Carbohydrate metabolism

Modules complete in this genome
- GDP-L-Fuc biosynthesis, GDP-Man => GDP-L-Fuc (M01016)
- GDP-Man biosynthesis, Fru-6P => GDP-Man (M01000)
